Hexose metabolism in Rhodamnia argentea

Class: Carbohydrate metabolism. Proteins placed by automatic annotation (unreviewed entries).

Member: aldose 1-epimerase (EC 5.1.3.3). Genes: LOC115727538 (A0A8B8MU64), LOC115729213 (A0A8B8PFF8)
  alpha-D-glucose = beta-D-glucose [RHEA:10264]
Member: hexokinase (EC 2.7.1.1). Genes: LOC115740589 (A0A8B8P5C6), LOC115749111 (A0A8B8Q3I9)
  a D-hexose + ATP = a D-hexose 6-phosphate + ADP + H(+) [RHEA:22740]
  D-fructose + ATP = D-fructose 6-phosphate + ADP + H(+) [RHEA:16125]
Other members. Genes: LOC115734177 (A0A8B8NDW9), LOC115734847 (A0A8B8NGR7), LOC115735377 (A0A8B8NJ07), LOC115738780 (A0A8B8P0D3)
